L-threonine biosynthesis in Muribaculum gordoncarteri

Class: Amino-acid biosynthesis. Proteins placed by automatic annotation (unreviewed entries).

Sub-pathway: L-threonine from L-aspartate
Step 1 of 5: aspartate kinase (EC 2.7.2.4). Genes: E7746_05450 (A0A4P7VGF4)
  L-aspartate + ATP = 4-phospho-L-aspartate + ADP [RHEA:23776]
Step 1 of 5: aspartate kinase (EC 2.7.2.4); homoserine dehydrogenase (EC 1.1.1.3). Genes: thrA (E7746_04830, A0A4P7VP20)
  L-aspartate + ATP = 4-phospho-L-aspartate + ADP [RHEA:23776]
  L-homoserine + NAD(+) = L-aspartate 4-semialdehyde + NADH + H(+) [RHEA:15757]
  L-homoserine + NADP(+) = L-aspartate 4-semialdehyde + NADPH + H(+) [RHEA:15761]
Step 2 of 5: aspartate-semialdehyde dehydrogenase (EC 1.2.1.11). Genes: asd (E7746_10255, A0A4P7VKS1)
  L-aspartate 4-semialdehyde + phosphate + NADP(+) = 4-phospho-L-aspartate + NADPH + H(+) [RHEA:24284]
Step 5 of 5: threonine synthase (EC 4.2.3.1). Genes: thrC (E7746_04840, A0A4P7VEV8)
  O-phospho-L-homoserine + H2O = L-threonine + phosphate [RHEA:10840]
